Organism: Daphnia pulex. Proteins placed by automatic annotation (unreviewed entries).

Sub-pathway: S-adenosyl-L-methionine from L-methionine
Step 1 of 1: methionine adenosyltransferase (EC 2.5.1.6). Genes: DAPPUDRAFT_220996 (E9FUP9)
  L-methionine + ATP + H2O = S-adenosyl-L-methionine + phosphate + diphosphate [RHEA:21080]

Not placed at a step:
Other members. Genes: DAPPUDRAFT_299978 (E9FRJ4), DAPPUDRAFT_273808 (E9I3Q2)

Pathway: S-adenosyl-L-methionine biosynthesis (amino-acid biosynthesis) in Daphnia pulex.
